Purine biosynthesis in Parachlamydia acanthamoebae UV-7

Genome GCF_000253035.1 (Chlamydiota); 1 of 20 orthologous groups present.

- GuaA1, GMP synthase, glutamine amidotransferase domain (COG0518; EC 6.3.5.2): PUV_RS02515 (WP_013924437.1, 230 aa)
  XMP + L-glutamine + ATP + H2O = GMP + L-glutamate + AMP + diphosphate + 2 H(+)
Not found in this genome: PurF (COG0034), PurD (COG0151), PurN (COG0299), PurT (COG0027), PurU (COG0788), PurL1 (COG0046), PurL2 (COG0047), PurS (COG1828), PurM (COG0150), PurK (COG0026), PurE (COG0041), PurC (COG0152), PurB (COG0015), PurH (COG0138), PurP (COG1759), PurO (COG3363), PurA (COG0104), GuaB (COG0516), GuaA2 (COG0519)
